Clusters of the STRING functional association network
Organism: Cajanus cajan
Each line gives the genes, then the name.

KK1_048707, KK1_037426, KK1_033195, KK1_024221, KK1_010999 -> Mixed, incl. MCAfunc domain, and Xylan biosynthetic process
KK1_004107, KK1_004170, KK1_006977, KK1_021053, KK1_048986 -> Mixed, incl. Dormancy/auxin associated protein, and F-box-like
KK1_038875, KK1_031002, KK1_018711, KK1_011368, KK1_012912 -> Mixed, incl. CRS1 / YhbY (CRM) domain, and MCAfunc domain
KK1_041754, KK1_041519, KK1_039987, KK1_039197, KK1_038876, KK1_032835, KK1_031506, KK1_027711, KK1_001124, KK1_004123, KK1_015159, KK1_023460, KK1_016161, KK1_017508, KK1_018999, KK1_011734, KK1_012672, KK1_005055, KK1_005522, KK1_020967 -> Mixed, incl. Munc13 homology 1, and Leucine-rich repeat - CC (cysteine-containing) subfamily
KK1_039197, KK1_032835, KK1_001124, KK1_023460, KK1_005055, KK1_005522, KK1_020967 -> Mixed, incl. Sorting nexin 2A/B, and Photosystem II Pbs27
KK1_038876, KK1_004123, KK1_016161, KK1_017508, KK1_011734 -> Mixed, incl. CTD phosphatase Fcp1, and Munc13 homology 1
KK1_043185, KK1_043084, KK1_040474, KK1_039526, KK1_039391, KK1_036915, KK1_036379, KK1_035918, KK1_035118, KK1_035021, KK1_034083, KK1_031258, KK1_031260, KK1_030757, KK1_030190, KK1_026704, KK1_024354, KK1_000033, KK1_000329, KK1_000564, KK1_000563, KK1_002566, KK1_002647, KK1_003773, KK1_016968, KK1_017067, KK1_017106, KK1_011364, KK1_012012, KK1_012786, KK1_012832, KK1_013348, KK1_023944, KK1_008630, KK1_009431, KK1_010449, KK1_010499, KK1_007032, KK1_007065, KK1_020464, KK1_021126, KK1_021301, KK1_048071 -> Mostly uncharacterized, incl. PADRE domain, and GBF-interacting protein 1, N-terminal
KK1_043185, KK1_043084, KK1_040474, KK1_039526, KK1_039391, KK1_036915, KK1_036379, KK1_035918, KK1_035118, KK1_034083, KK1_031258, KK1_031260, KK1_030757, KK1_030190, KK1_026704, KK1_024354, KK1_000033, KK1_000329, KK1_000564, KK1_000563, KK1_002566, KK1_002647, KK1_003773, KK1_016968, KK1_017106, KK1_011364, KK1_012012, KK1_012786, KK1_012832, KK1_023944, KK1_008630, KK1_009431, KK1_020464, KK1_021126, KK1_021301, KK1_048071 -> Mostly uncharacterized, incl. PADRE domain, and GBF-interacting protein 1, N-terminal
KK1_043185, KK1_043084, KK1_040474, KK1_039526, KK1_036915, KK1_035918, KK1_031260, KK1_030757, KK1_030190, KK1_026704, KK1_024354, KK1_000033, KK1_000329, KK1_000563, KK1_002566, KK1_002647, KK1_003773, KK1_017106, KK1_012786, KK1_023944, KK1_021126 -> Mixed, incl. GBF-interacting protein 1, N-terminal, and PADRE domain
KK1_043185, KK1_043084, KK1_039526, KK1_036915, KK1_035918, KK1_030757, KK1_030190, KK1_026704, KK1_000033, KK1_000563, KK1_002566, KK1_002647, KK1_003773, KK1_017106, KK1_023944, KK1_021126 -> Mixed, incl. GBF-interacting protein 1, N-terminal, and PADRE domain
KK1_043185, KK1_035918, KK1_030757, KK1_026704, KK1_000033, KK1_000563 -> Mixed, incl. Transcription factor IBH1-like, bHLH domain, and Protein of unknown function DUF1666
KK1_041363, KK1_036008, KK1_026738, KK1_025326, KK1_024396, KK1_014874, KK1_018988, KK1_013219, KK1_021648, KK1_007298, KK1_020713 -> Mitochondrial transcription initiation
KK1_036915, KK1_030190, KK1_002566, KK1_002647, KK1_023944, KK1_021126 -> Mixed, incl. GBF-interacting protein 1, N-terminal, and PORR family
KK1_040474, KK1_031260, KK1_024354, KK1_000329, KK1_012786 -> Mixed, incl. SRC2/BAP, C2 domain, and Malectin-like domain
KK1_036379, KK1_035118, KK1_034083, KK1_000564, KK1_016968, KK1_012832, KK1_008630, KK1_009431, KK1_020464, KK1_021301, KK1_048071 -> Mostly uncharacterized, incl. 5-adenylylsulfate reductase-like 5/7, and SAP30-binding protein
KK1_026738, KK1_025326, KK1_024396, KK1_018988, KK1_013219 -> Mitochondrial transcription initiation
KK1_036379, KK1_000564, KK1_012832, KK1_008630, KK1_021301 -> Mixed, incl. 5-adenylylsulfate reductase-like 5/7, and Chloroplast rRNA processing
KK1_035021, KK1_017067, KK1_013348, KK1_010449, KK1_007065 -> Mixed, incl. Cleavage inducing molecular chaperone, and Transcription factor bHLH11/121
KK1_045434, KK1_042531, KK1_040798, KK1_039364, KK1_035777, KK1_034764, KK1_034843, KK1_034765, KK1_033721, KK1_029591, KK1_029104, KK1_029051, KK1_027725, KK1_026417, KK1_024766, KK1_024769, KK1_000115, KK1_000263, KK1_003615, KK1_004075, KK1_004119, KK1_004109, MED20, KK1_014111, KK1_014746, KK1_022801, KK1_016045, KK1_017731, KK1_017796, KK1_019411, KK1_013357, KK1_013383, KK1_013440, KK1_008533, KK1_011328, KK1_005814, KK1_005918, KK1_005968 -> Mostly uncharacterized, incl. AT-rich interactive domain-containing protein 4, and Unstructured region between BRX_N and BRX domain
KK1_045434, KK1_042531, KK1_040798, KK1_039364, KK1_035777, KK1_034764, KK1_034843, KK1_034765, KK1_033721, KK1_029591, KK1_029051, KK1_024766, KK1_024769, KK1_000115, KK1_000263, KK1_003615, KK1_004075, KK1_004119, KK1_004109, MED20, KK1_014111, KK1_014746, KK1_022801, KK1_016045, KK1_017731, KK1_017796, KK1_019411, KK1_013357, KK1_013383, KK1_013440, KK1_008533, KK1_005814, KK1_005968 -> Mostly uncharacterized, incl. AT-rich interactive domain-containing protein 4, and Arabidopsis broad-spectrum mildew resistance protein RPW8
KK1_045434, KK1_042531, KK1_039364, KK1_035777, KK1_034764, KK1_034843, KK1_034765, KK1_033721, KK1_029591, KK1_029051, KK1_024766, KK1_024769, KK1_000115, KK1_004119, KK1_004109, KK1_014746, KK1_022801, KK1_016045, KK1_017796, KK1_013357, KK1_013383, KK1_013440, KK1_008533, KK1_005814, KK1_005968 -> Mostly uncharacterized, incl. AT-rich interactive domain-containing protein 4, and Arabidopsis broad-spectrum mildew resistance protein RPW8
KK1_045434, KK1_042531, KK1_039364, KK1_034764, KK1_034843, KK1_034765, KK1_033721, KK1_029591, KK1_029051, KK1_000115, KK1_004119, KK1_004109, KK1_022801, KK1_016045, KK1_013383, KK1_013440, KK1_005814 -> Mixed, incl. AT-rich interactive domain-containing protein 4, and Arabidopsis broad-spectrum mildew resistance protein RPW8
KK1_045434, KK1_039364, KK1_029591, KK1_029051, KK1_000115, KK1_004119, KK1_022801, KK1_016045, KK1_013440, KK1_005814 -> Mixed, incl. AT-rich interactive domain-containing protein 4, and Naringenin 3-dioxygenase activity
KK1_039364, KK1_029051, KK1_004119, KK1_022801, KK1_016045 -> Mixed, incl. Naringenin 3-dioxygenase activity, and AT-rich interactive domain-containing protein 4
KK1_045434, KK1_029591, KK1_000115, KK1_013440, KK1_005814 -> Mixed, incl. AT-rich interactive domain-containing protein 4, and Glucose transmembrane transport
KK1_035777, KK1_024766, KK1_024769, KK1_014746, KK1_017796, KK1_013357, KK1_008533, KK1_005968 -> Mixed, incl. Carbohydrate mediated signaling, and Polyubiquitin modification-dependent protein binding
KK1_040798, KK1_000263, KK1_003615, MED20, KK1_017731 -> Mixed, incl. Mediator complex, subunit Med20, and miRNA binding
KK1_029104, KK1_027725, KK1_026417, KK1_011328, KK1_005918 -> Unstructured region between BRX_N and BRX domain, and LAZY family
KK1_048003, KK1_046071, KK1_044914, KK1_044470, KK1_043466, KK1_041209, KK1_041210, KK1_040745, KK1_038867, KK1_035689, KK1_035228, KK1_034899, KK1_034992, KK1_032857, KK1_031374, KK1_031377, KK1_031376, KK1_030915, KK1_030255, KK1_029516, KK1_029099, KK1_028307, KK1_027751, KK1_027647, KK1_026096, KK1_000056, KK1_000162, KK1_001109, KK1_001648, KK1_013821, KK1_014377, KK1_014961, KK1_015517, KK1_023097, KK1_023192, KK1_016103, KK1_019337, KK1_019475, KK1_019626, KK1_011953, KK1_012708, KK1_021666, KK1_010061, KK1_010723, KK1_006780, KK1_006892, KK1_007640, KK1_007967, KK1_020892, KK1_050567, KK1_050357 -> Mixed, incl. EDS1, EP domain, and Protein of unknown function DUF594
KK1_048003, KK1_046071, KK1_044914, KK1_044470, KK1_043466, KK1_041209, KK1_041210, KK1_040745, KK1_038867, KK1_035689, KK1_035228, KK1_034899, KK1_034992, KK1_031374, KK1_031377, KK1_031376, KK1_030915, KK1_030255, KK1_029516, KK1_028307, KK1_027751, KK1_027647, KK1_001109, KK1_014377, KK1_014961, KK1_023097, KK1_023192, KK1_016103, KK1_019475, KK1_019626, KK1_021666, KK1_010061, KK1_006892, KK1_007640, KK1_020892, KK1_050567, KK1_050357 -> Mixed, incl. EDS1, EP domain, and Protein of unknown function DUF594
KK1_048003, KK1_044914, KK1_044470, KK1_043466, KK1_040745, KK1_035689, KK1_035228, KK1_034899, KK1_034992, KK1_030255, KK1_029516, KK1_028307, KK1_027751, KK1_001109, KK1_014377, KK1_014961, KK1_023097, KK1_023192, KK1_016103, KK1_019475, KK1_019626, KK1_021666, KK1_010061, KK1_006892, KK1_007640, KK1_020892, KK1_050567, KK1_050357 -> Mixed, incl. Protein of unknown function DUF594, and Terpene synthase activity
KK1_044914, KK1_044470, KK1_043466, KK1_035689, KK1_035228, KK1_034899, KK1_034992, KK1_030255, KK1_029516, KK1_028307, KK1_027751, KK1_001109, KK1_014377, KK1_023192, KK1_016103, KK1_019475, KK1_010061, KK1_006892, KK1_020892, KK1_050567, KK1_050357 -> Mixed, incl. Protein of unknown function DUF594, and Terpene synthase activity
KK1_044914, KK1_034992, KK1_030255, KK1_028307, KK1_001109, KK1_014377, KK1_023192, KK1_016103, KK1_010061, KK1_050567, KK1_050357 -> Mixed, incl. Protein of unknown function DUF594, and Succinate dehydrogenase subunit 6, mitochondrial
KK1_044914, KK1_030255, KK1_028307, KK1_001109, KK1_023192, KK1_050567 -> Mixed, incl. Protein of unknown function DUF594, and Protein of unknown function (DUF1645)
KK1_034992, KK1_014377, KK1_016103, KK1_010061, KK1_050357 -> Mixed, incl. Succinate dehydrogenase subunit 6, mitochondrial, and PTM/DIR17-like, Tudor domain
KK1_035689, KK1_035228, KK1_034899, KK1_019475, KK1_006892, KK1_020892 -> Mixed, incl. P21-Rho-binding domain, and Proline-rich nuclear receptor coactivator motif
KK1_038867, KK1_031374, KK1_031377, KK1_031376, KK1_030915 -> EDS1, EP domain
KK1_040431, KK1_039496, KK1_038449, KK1_037078, KK1_033245, KK1_032383, KK1_028868, KK1_027322, KK1_027085, KK1_027120, KK1_026226, KK1_001881, KK1_004023, KK1_004531, KK1_014244, KK1_015438, KK1_023742, KK1_017486, KK1_019557, KK1_021550, KK1_021773, KK1_022151, KK1_008443, KK1_008676, KK1_009378, KK1_010646, KK1_011012, KK1_007565, KK1_021161, KK1_050447 -> tRNA methylation, and DUS-like, FMN-binding domain
KK1_032857, KK1_029099, KK1_026096, KK1_001648, KK1_013821, KK1_015517, KK1_019337, KK1_012708, KK1_010723, KK1_006780 -> Mixed, incl. Protein OCTOPUS-like, and DVL family
KK1_026096, KK1_013821, KK1_015517, KK1_012708, KK1_010723 -> Mixed, incl. Protein OCTOPUS-like, and Mitochondrial termination factor repeats
